brassinosteroid biosynthesis I

Organism: Panicum hallii
Source: PhalliiCyc enzyme list, placed on PMN pathways by enzyme name (computationally predicted pathway/genome database)

Steps:
1. campesterol => campest-4-en-3β-ol (EC 5.3.3.1; RXN-709)
   no enzyme is linked to this step in the database
2. campest-4-en-3β-ol + NAD+ => campest-4-en-3-one + NADH + H+ (EC 1.1.1.357; RXN-710)
   no enzyme is linked to this step in the database
3. H+ + campest-4-en-3-one + NADPH => (5α)-campestan-3-one + NADP+ (EC 1.3.1; RXN-711)
   no enzyme is linked to this step in the database
4. (5α)-campestan-3-one + a reduced two electron carrier => campestanol + an oxidized electron carrier (EC 1.1; RXN-712)
   no enzyme is linked to this step in the database
5. H+ + campestanol + dioxygen + NADPH => 6-deoxocathasterone + H2O + NADP+ (EC 1.14.13; RXN-773)
   enzyme: campestanol hydroxylase, encoded by Pahal.7G185400, Pahal.9G425000, Pahal.9G542500
6. 6-deoxocathasterone + dioxygen + a reduced two electron carrier => 6-deoxoteasterone + H2O + an oxidized electron carrier (EC 1.14.99; RXN-774)
   enzyme: 6-deoxocathasterone hydroxylase, encoded by Pahal.8G026200, Pahal.9G430600, Pahal.3G022600
7. 6-deoxoteasterone + an oxidized electron carrier => 3-dehydro-6-deoxoteasterone + a reduced two electron carrier (EC 1.1; RXN-775)
   no enzyme is linked to this step in the database
8. 3-dehydro-6-deoxoteasterone + a reduced two electron carrier => 6-deoxotyphasterol + an oxidized electron carrier (EC 1.1; RXN-776)
   no enzyme is linked to this step in the database
9. 6-deoxotyphasterol + dioxygen + a reduced [NADPH-hemoprotein reductase] => 6-deoxocastasterone + H2O + an oxidized [NADPH-hemoprotein reductase] (EC 1.14.14; RXN-777)
   enzyme: 6-deoxotyphasterol C-23 hydroxylase, encoded by Pahal.3G147100, Pahal.5G509200, Pahal.9G170600
10. 6-deoxocastasterone + dioxygen + NADPH + H+ => 6α-hydroxy-castasterone + H2O + NADP+ (EC 1.14.13; RXN-778)
   no enzyme is linked to this step in the database
11. 6α-hydroxy-castasterone + NADP+ => castasterone + NADPH + H+ (EC 1.1.1; RXN-779)
   no enzyme is linked to this step in the database
12. 6-deoxotyphasterol + dioxygen + NADPH + H+ => 6-hydroxytyphasterol + H2O + NADP+ (EC 1.14.13; RXN-4241)
   no enzyme is linked to this step in the database
   follows step 8
13. 6-hydroxytyphasterol + NADP+ => typhasterol + NADPH + H+ (EC 1.1.1; RXN-16171)
   no enzyme is linked to this step in the database
14. 3-dehydro-6-deoxoteasterone + dioxygen + NADPH + H+ => 3-dehydro-6-hydroxyteasterone + H2O + NADP+ (EC 1.14.13; RXN-11535)
   no enzyme is linked to this step in the database
   follows step 7
15. 3-dehydro-6-hydroxyteasterone + NADP+ => 3-dehydroteasterone + NADPH + H+ (EC 1.1.1; RXN-16173)
   no enzyme is linked to this step in the database
16. 6-deoxoteasterone + dioxygen + NADPH + H+ => 6-hydroxyteasterone + H2O + NADP+ (EC 1.14.13; RXN-11536)
   no enzyme is linked to this step in the database
   follows step 6
17. 6-hydroxyteasterone + NADP+ => teasterone + NADPH + H+ (EC 1.1.1; RXN-16172)
   no enzyme is linked to this step in the database
18. campestanol + dioxygen + a reduced two electron carrier => (6α)-hydroxycampestanol + H2O + an oxidized electron carrier (EC 1.14.99; RXN-713)
   no enzyme is linked to this step in the database
   follows step 4
19. (6α)-hydroxycampestanol + an oxidized electron carrier => 6-oxocampestanol + a reduced two electron carrier (RXN-714)
   no enzyme is linked to this step in the database
20. H+ + 6-oxocampestanol + dioxygen + NADPH => cathasterone + H2O + NADP+ (EC 1.14.13; RXN-715)
   enzyme: 6-oxocampestanol hydroxylase, encoded by Pahal.7G185400, Pahal.9G425000, Pahal.9G542500
21. cathasterone + dioxygen + a reduced two electron carrier => teasterone + H2O + an oxidized electron carrier (EC 1.14.99; RXN-716)
   enzyme: cathasterone hydroxylase, encoded by Pahal.8G026200, Pahal.9G430600, Pahal.3G022600
22. teasterone + an oxidized electron carrier => 3-dehydroteasterone + a reduced two electron carrier (RXN-717)
   no enzyme is linked to this step in the database
   follows step 17
23. 3-dehydroteasterone + a reduced two electron carrier => typhasterol + an oxidized electron carrier (RXN-718)
   no enzyme is linked to this step in the database
   follows step 15
24. typhasterol + dioxygen + a reduced two electron carrier => castasterone + H2O + an oxidized electron carrier (EC 1.14.99; RXN-719)
   enzyme: typhasterol C-23 hydroxylase, encoded by Pahal.3G147100, Pahal.5G509200
   follows step 13
25. H+ + castasterone + NADPH + dioxygen => brassinolide + NADP+ + H2O (EC 1.14.13; RXN-720)
   no enzyme is linked to this step in the database
   follows step 11

Genes (9): Pahal.7G185400, Pahal.9G425000, Pahal.9G542500, Pahal.8G026200, Pahal.9G430600, Pahal.3G022600, Pahal.3G147100, Pahal.5G509200, Pahal.9G170600

Identifier: PWY-699
Synonyms: brassinosteroid biosynthesis - early and late C-6 oxidation pathways
Pathway class: Brassinosteroid Biosynthesis
Evidence in the reference record: experimental
References: PMID 11746219, 10982435, 11268216, 9865154, 14502988, 17138693

Summary (from the reference record of this pathway):
Brassinosteroids are steroidal hormones that regulate the growth and development of plants. Brassinosteroids are C27, C28 and C29 steroids depending on their C-24 alkyl substituents. More than 50 free, naturally occurring brassinosteroids have been identified in plants, of which brassinolide (BL) is the most biologically active C28, and together with its C28 congeners, is distributed widely in the plant kingdom [PMID 15012241]. The biosynthesis pathway of brassinolide was initially elucidated using cultured Catharanthus roseus cells. Extensive metabolic studies suggested parallel-branched brassinolide pathways, namely the early and late C-6 oxidation pathways [PMID 14502988]. It has proposed that the late C-6 oxidation pathway plays a predominant role in the light, whereas the early C-6 oxidation pathway is dominant in the dark [PMID 10982435]. Recent studies suggest that there is a crosstalk between these parallel pathways, implying that they are not totally autonomous. The operation of an early C-22 oxidation branch of the brassinosteroid biosynthetic pathway has also been demonstrated (see brassinosteroid biosynthesis II) [PMID 12376657]. Thus, brassinosteroid biosynthesis pathways are highly networked. The identification of Arabidopsis mutants defective in enzymes of the various branches of the brassinosteroids biosynthesis pathway has been instrumental in the elucidation of the many steps of the biosynthesis of those compounds. Those mutants often display a dwarf phenotype. Although the current evidence indicates that both the early and late C-6 oxidation pathways are common in the plant kingdom, as seen in plants such as rice, pea and zinnia [PMID 11161013, 12223591, 12445121], it appears that in tomato and tobacco the late C-6 oxidation pathway is predominant as endogenous brassinosteroids of these species comprise only members of this branch [PMID 11551544, 10631252, 9990098]. A putative brassinosteroid receptor has been described: BRI1 [PMID 11268216]. Although many of the genes encoding brassinosteroid biosynthetic enzymes have been cloned using brassinosteroid biosynthetic mutants, with the exception of the enzymes encoded by DWF4 and DET2, few have been expressed and purified.
